Porphyrin metabolism - Caulobacter inopinatus
KEGG pathway ciw00860
Organism: Caulobacter inopinatus (Prokaryotes > Bacteria > Alphaproteobacteria > Caulobacter)
The steps and any description are KEGG's general ones. This genome's genes are matched to them by orthology.
Only part of this genome's gene assignments is listed here.
Class: Metabolism > Metabolism of cofactors and vitamins

Porphyrins are a group of chemical compounds with the backbone ring structure consisting of four linked pyrrole units. Metal complexes of porphyrins, as well as those of corrinoids with the one-carbon shorter ring structure, play important biological roles. They include iron-containing heme, magnesium-containing chlorophyll, nickel-containing coenzyme F430 and cobalt-containing cobamide (such as vitamin B12 coenzyme) as shown in this map.

Reactions:
5-Aminolevulinate => Porphobilinogen. 2 5-Aminolevulinate <=> Porphobilinogen + 2 H2O (R00036, EC 4.2.1.24). Catalysed by porphobilinogen synthase: hemB (ABOZ73_18280).
Glycine => 5-Aminolevulinate. Succinyl-CoA + Glycine <=> 5-Aminolevulinate + CoA + CO2 (R00830, EC 2.3.1.37). Catalysed by 5-aminolevulinate synthase: hemA (ABOZ73_18320).
